SFXN3: predicted functional interactions
Reactome functional interaction network. Organism: Homo sapiens.

- SFXN3 has a predicted functional interaction (classifier score) with CFTR (0.91), SFXN1 (0.96), SFXN4 (0.90), SFXN5 (0.89).